# RNA biosynthesis > RNA polymerase II-dependent transcription > transcription initiation > TFIIh basal transcription factor complex > CAK kinase module > cyclin-dependent kinase component

Organism: Tarenaya hassleriana
Source: MapMan bin assignment (PLAZA 5.0)

Genes assigned to this bin (2):
- THA.LOC104813910
- THA.LOC104822578

Identifier: 15.3.3.5.2.2
Parent bin: RNA biosynthesis > RNA polymerase II-dependent transcription > transcription initiation > TFIIh basal transcription factor complex > CAK kinase module
